# Medtr2g034650 targets

Organism: Medicago truncatula
Source: PlantRegMap
Method: promoter motif matches that lie in conserved elements or pass the FunTFBS conservation filter

Targets with a functional binding site (FunTFBS) (59):
Medtr1g012950, Medtr1g063940, Medtr1g085710, Medtr1g098700, Medtr1g101945, Medtr1g113850, Medtr1g116050, Medtr2g016660, Medtr2g017825, Medtr2g018780, Medtr2g020070, Medtr2g029120, Medtr2g056000, Medtr2g063873, Medtr2g065510, Medtr2g079760, Medtr2g095880, Medtr3g068200, Medtr3g091540, Medtr3g092050, Medtr3g099370, Medtr3g109870, Medtr3g110460, Medtr3g114780, Medtr3g463360,
Medtr4g019640, Medtr4g058760, Medtr4g086160, Medtr4g086190, Medtr4g086220, Medtr4g086240, Medtr4g093860, Medtr4g097920, Medtr4g098450, Medtr5g010940, Medtr5g014640, Medtr5g020480, Medtr5g023980, Medtr5g025570, Medtr5g032420, Medtr5g034420, Medtr5g064420, Medtr5g097240, Medtr6g033515, Medtr6g043480, Medtr6g072867, Medtr6g079000, Medtr6g084600, Medtr7g039430, Medtr7g085850,
Medtr7g101730, Medtr7g110880, Medtr8g024600, Medtr8g071300, Medtr8g072330, Medtr8g072370, Medtr8g072380, Medtr8g089840, Medtr8g445680

Targets with a motif in a conserved element (234):
Medtr0002s0270, Medtr0002s0280, Medtr0019s0120, Medtr0021s0190, Medtr0021s0200, Medtr0027s0140, Medtr0052s0100, Medtr0065s0080, Medtr0089s0130, Medtr0137s0080, Medtr0165s0050, Medtr0165s0060, Medtr0212s0070, Medtr1g009900, Medtr1g015390, Medtr1g016750, Medtr1g016760, Medtr1g018640, Medtr1g018680, Medtr1g025620, Medtr1g027740, Medtr1g033770, Medtr1g054865, Medtr1g063070, Medtr1g067350,
Medtr1g068810, Medtr1g069005, Medtr1g073300, Medtr1g075370, Medtr1g076500, Medtr1g081710, Medtr1g082400, Medtr1g088950, Medtr1g090110, Medtr1g090663, Medtr1g094035, Medtr1g094200, Medtr1g101550, Medtr1g101600, Medtr1g102580, Medtr1g108690, Medtr1g109280, Medtr1g112650, Medtr1g116070, Medtr2g006910, Medtr2g008110, Medtr2g013580, Medtr2g015880, Medtr2g016140, Medtr2g021480,
Medtr2g022770, Medtr2g022860, Medtr2g022880, Medtr2g023110, Medtr2g026390, Medtr2g026395, Medtr2g026420, Medtr2g033610, Medtr2g043230, Medtr2g045135, Medtr2g045140, Medtr2g061370, Medtr2g061790, Medtr2g062990, Medtr2g063620, Medtr2g067870, Medtr2g072100, Medtr2g084605, Medtr2g088060, Medtr2g091130, Medtr2g093680, Medtr2g098240, Medtr2g104910, Medtr2g436430, Medtr2g438500,
Medtr2g461270, Medtr3g005230, Medtr3g005505, Medtr3g013690, Medtr3g028210, Medtr3g031360, Medtr3g031370, Medtr3g035650, Medtr3g044770, Medtr3g048930, Medtr3g051210, Medtr3g053780, Medtr3g061520, Medtr3g063050, Medtr3g070430, Medtr3g070440, Medtr3g072890, Medtr3g072900, Medtr3g073530, Medtr3g080640, Medtr3g090430, Medtr3g091190, Medtr3g091290, Medtr3g092720, Medtr3g097280,
Medtr3g098230, Medtr3g100270, Medtr3g104980, Medtr3g105480, Medtr3g106900, Medtr3g108700, Medtr3g109250, Medtr3g113090, Medtr3g115240, Medtr3g117570, Medtr4g005830, Medtr4g005930, Medtr4g011230, Medtr4g011270, Medtr4g013050, Medtr4g013220, Medtr4g016635, Medtr4g048070, Medtr4g059340, Medtr4g064360, Medtr4g064923, Medtr4g065010, Medtr4g073530, Medtr4g073700, Medtr4g074660,
Medtr4g075750, Medtr4g079460, Medtr4g079750, Medtr4g079810, Medtr4g088500, Medtr4g092820, Medtr4g094905, Medtr4g103655, Medtr4g104690, Medtr4g108130, Medtr4g109090, Medtr4g113600, Medtr4g115330, Medtr4g125220, Medtr4g131010, Medtr4g131570, Medtr4g133928, Medtr4g134210, Medtr4g485630, Medtr5g005350, Medtr5g010390, Medtr5g016190, Medtr5g017890, Medtr5g018210, Medtr5g018270,
Medtr5g024983, Medtr5g025170, Medtr5g025390, Medtr5g026910, Medtr5g027200, Medtr5g032400, Medtr5g043000, Medtr5g043010, Medtr5g055890, Medtr5g063620, Medtr5g066320, Medtr5g067410, Medtr5g068460, Medtr6g016715, Medtr6g017260, Medtr6g042880, Medtr6g069410, Medtr6g070920, Medtr6g078970, Medtr6g091720, Medtr6g091750, Medtr6g091930, Medtr6g465280, Medtr7g018170, Medtr7g022420,
Medtr7g024350, Medtr7g028050, Medtr7g029090, Medtr7g056117, Medtr7g064130, Medtr7g064770, Medtr7g065890, Medtr7g065990, Medtr7g069990, Medtr7g076905, Medtr7g080117, Medtr7g082240, Medtr7g088070, Medtr7g093910, Medtr7g096070, Medtr7g096100, Medtr7g099280, Medtr7g099480, Medtr7g102590, Medtr7g102730, Medtr7g104410, Medtr7g105320, Medtr7g105810, Medtr7g106820, Medtr7g108390,
Medtr7g108520, Medtr7g113160, Medtr7g113640, Medtr7g113660, Medtr7g115740, Medtr7g405770, Medtr7g446190, Medtr8g005430, Medtr8g005550, Medtr8g006580, Medtr8g006605, Medtr8g013830, Medtr8g013920, Medtr8g017280, Medtr8g027365, Medtr8g043510, Medtr8g044230, Medtr8g045130, Medtr8g046180, Medtr8g060700, Medtr8g063410, Medtr8g066290, Medtr8g068855, Medtr8g072260, Medtr8g072640,
Medtr8g077780, Medtr8g086560, Medtr8g087890, Medtr8g089560, Medtr8g099510, Medtr8g103890, Medtr8g103900, Medtr8g105140, Medtr8g467220
